Organism: Utricularia gibba
Source: PlantRegMap
Method: promoter scan with the factor's binding motif, no further support

Genes with the motif in their promoter (406):
ctg11987.g26787, ctg12732.g26863, ctg13694.g26945, ctg14808.g27028, ctg15447.g27074, ctg15478.g27076, ctg15478.g27077, ctg17104.g27169, ctg18691.g27287, ctg19359.g27332, ctg22780.g27491, ctg22991.g27498, ctg23086.g27502, ctg26495.g27646, ctg26616.g27650, ctg34751.g27933, ctg36412.g27990, ctg41134.g28112, ctg59433.g28441, Scf00001.g135, Scf00001.g198, Scf00001.g349, Scf00001.g369, Scf00001.g389, Scf00001.g60,
Scf00001.g61, Scf00001.g9, Scf00002.g424, Scf00002.g487, Scf00002.g488, Scf00003.g589, Scf00003.g645, Scf00004.g818, Scf00005.g1032, Scf00005.g1033, Scf00005.g931, Scf00005.g966, Scf00006.g1068, Scf00007.g1306, Scf00009.g1494, Scf00009.g1495, Scf00009.g1556, Scf00010.g1703, Scf00011.g1721, Scf00011.g1805, Scf00012.g1842, Scf00012.g1843, Scf00012.g1848, Scf00012.g1866, Scf00012.g1881,
Scf00013.g1974, Scf00015.g2194, Scf00015.g2226, Scf00015.g2262, Scf00016.g2303, Scf00016.g2334, Scf00016.g2342, Scf00016.g2379, Scf00018.g2594, Scf00018.g2641, Scf00021.g2914, Scf00021.g2919, Scf00021.g2944, Scf00021.g2971, Scf00021.g2976, Scf00022.g3009, Scf00022.g3036, Scf00023.g3086, Scf00023.g3165, Scf00024.g3179, Scf00024.g3182, Scf00024.g3184, Scf00025.g3285, Scf00025.g3292, Scf00025.g3310,
Scf00025.g3339, Scf00026.g3348, Scf00027.g3461, Scf00027.g3508, Scf00028.g3527, Scf00028.g3552, Scf00028.g3567, Scf00029.g3645, Scf00029.g3646, Scf00030.g3757, Scf00030.g3785, Scf00031.g3868, Scf00032.g3969, Scf00034.g4150, Scf00035.g4202, Scf00035.g4227, Scf00035.g4228, Scf00035.g4253, Scf00039.g4618, Scf00039.g4619, Scf00040.g4653, Scf00040.g4670, Scf00041.g4730, Scf00042.g4808, Scf00042.g4820,
Scf00043.g4891, Scf00043.g4912, Scf00043.g4934, Scf00043.g4935, Scf00044.g4969, Scf00044.g4986, Scf00045.g5062, Scf00046.g5119, Scf00047.g5239, Scf00047.g5253, Scf00047.g5254, Scf00047.g5267, Scf00048.g5282, Scf00048.g5283, Scf00051.g5525, Scf00052.g5575, Scf00054.g5719, Scf00054.g5720, Scf00054.g5738, Scf00056.g5930, Scf00059.g6135, Scf00060.g6144, Scf00060.g6162, Scf00060.g6205, Scf00061.g6278,
Scf00061.g6279, Scf00064.g6437, Scf00064.g6457, Scf00066.g6556, Scf00066.g6563, Scf00067.g6621, Scf00072.g6867, Scf00073.g6936, Scf00073.g6937, Scf00078.g7213, Scf00078.g7214, Scf00079.g7304, Scf00079.g7305, Scf00079.g7319, Scf00080.g7373, Scf00082.g7483, Scf00082.g7497, Scf00085.g7664, Scf00088.g7793, Scf00090.g7912, Scf00090.g7941, Scf00090.g7947, Scf00091.g7982, Scf00092.g8038, Scf00093.g8093,
Scf00094.g8156, Scf00094.g8157, Scf00096.g8280, Scf00098.g8388, Scf00099.g8416, Scf00100.g8430, Scf00100.g8466, Scf00101.g8545, Scf00102.g8558, Scf00105.g8723, Scf00105.g8729, Scf00106.g8766, Scf00107.g8794, Scf00108.g8869, Scf00108.g8880, Scf00110.g8974, Scf00112.g9046, Scf00112.g9081, Scf00115.g9186, Scf00115.g9193, Scf00115.g9195, Scf00116.g9254, Scf00118.g9362, Scf00122.g9529, Scf00123.g9602,
Scf00123.g9616, Scf00124.g9649, Scf00129.g9868, Scf00130.g9875, Scf00130.g9884, Scf00131.g9953, Scf00131.g9954, Scf00133.g10031, Scf00137.g10159, Scf00138.g10210, Scf00139.g10246, Scf00140.g10270, Scf00141.g10321, Scf00142.g10358, Scf00145.g10452, Scf00146.g10486, Scf00146.g10487, Scf00147.g10515, Scf00148.g10555, Scf00149.g10611, Scf00151.g10710, Scf00153.g10765, Scf00155.g10836, Scf00156.g10871, Scf00159.g10979,
Scf00163.g11166, Scf00164.g11191, Scf00164.g11192, Scf00164.g11207, Scf00167.g11314, Scf00170.g11402, Scf00179.g11663, Scf00181.g11708, Scf00182.g11730, Scf00182.g11734, Scf00182.g11735, Scf00184.g11779, Scf00185.g11812, Scf00186.g11861, Scf00187.g11899, Scf00187.g11910, Scf00190.g11985, Scf00191.g12023, Scf00192.g12069, Scf00193.g12074, Scf00194.g12118, Scf00194.g12128, Scf00196.g12174, Scf00196.g12195, Scf00197.g12217,
Scf00197.g12226, Scf00199.g12309, Scf00202.g12388, Scf00207.g12576, Scf00207.g12594, Scf00208.g12610, Scf00209.g12645, Scf00210.g12672, Scf00211.g12677, Scf00215.g12844, Scf00216.g12861, Scf00226.g13142, Scf00229.g13242, Scf00229.g13248, Scf00230.g13261, Scf00236.g13453, Scf00236.g13454, Scf00239.g13536, Scf00241.g13557, Scf00244.g13640, Scf00250.g13781, Scf00252.g13841, Scf00260.g14018, Scf00264.g14108, Scf00267.g14190,
Scf00274.g14364, Scf00277.g14452, Scf00277.g14469, Scf00286.g14681, Scf00303.g15082, Scf00303.g15083, Scf00306.g15141, Scf00313.g15264, Scf00313.g15271, Scf00314.g15278, Scf00319.g15378, Scf00321.g15415, Scf00325.g15516, Scf00337.g15765, Scf00337.g15766, Scf00340.g15829, Scf00341.g15856, Scf00343.g15891, Scf00345.g15925, Scf00350.g16042, Scf00360.g16240, Scf00361.g16258, Scf00361.g16265, Scf00362.g16291, Scf00362.g16296,
Scf00367.g16376, Scf00377.g16575, Scf00380.g16618, Scf00382.g16683, Scf00387.g16760, Scf00387.g16766, Scf00390.g16811, Scf00390.g16812, Scf00392.g16836, Scf00394.g16890, Scf00397.g16959, Scf00405.g17108, Scf00405.g17109, Scf00406.g17118, Scf00419.g17361, Scf00432.g17580, Scf00433.g17593, Scf00433.g17594, Scf00439.g17710, Scf00441.g17725, Scf00448.g17854, Scf00452.g17907, Scf00452.g17908, Scf00456.g18000, Scf00459.g18050,
Scf00459.g18053, Scf00466.g18135, Scf00467.g18159, Scf00468.g18171, Scf00479.g18322, Scf00483.g18395, Scf00494.g18598, Scf00498.g18645, Scf00506.g18765, Scf00508.g18788, Scf00512.g18848, Scf00512.g18856, Scf00513.g18871, Scf00513.g18872, Scf00514.g18883, Scf00523.g18996, Scf00523.g18999, Scf00524.g19017, Scf00524.g19018, Scf00531.g19084, Scf00532.g19099, Scf00541.g19236, Scf00555.g19404, Scf00557.g19426, Scf00568.g19555,
Scf00570.g19586, Scf00572.g19618, Scf00578.g19703, Scf00584.g19764, Scf00601.g19957, Scf00617.g20119, Scf00623.g20176, Scf00630.g20256, Scf00634.g20299, Scf00634.g20300, Scf00666.g20634, Scf00668.g20650, Scf00677.g20730, Scf00688.g20813, Scf00693.g20861, Scf00693.g20862, Scf00702.g20962, Scf00719.g21109, Scf00723.g21158, Scf00731.g21241, Scf00738.g21303, Scf00747.g21388, Scf00750.g21407, Scf00750.g21414, Scf00770.g21598,
Scf00775.g21647, Scf00781.g21698, Scf00781.g21699, Scf00816.g21987, Scf00832.g22096, Scf00834.g22112, Scf00848.g22233, Scf00881.g22458, Scf00904.g22622, Scf00912.g22671, Scf00943.g22856, Scf00943.g22857, Scf00948.g22893, Scf00984.g23116, Scf01036.g23393, Scf01048.g23449, Scf01064.g23551, Scf01073.g23590, Scf01117.g23791, Scf01127.g23835, Scf01169.g24025, Scf01184.g24077, Scf01198.g24132, Scf01210.g24180, Scf01249.g24297,
Scf01279.g24392, Scf01330.g24536, Scf01347.g24579, Scf01347.g24580, Scf01364.g24628, Scf01456.g24850, Scf01513.g24977, Scf01520.g24993, Scf01593.g25100, Scf01596.g25103, Scf01596.g25104, Scf01596.g25106, Scf01596.g25107, Scf01624.g25147, Scf01820.g25391, Scf02154.g25690, Scf02208.g25714, Scf02215.g25716, Scf02383.g25819, Scf02454.g25855, Scf03041.g26104, Scf03041.g26105, Scf03106.g26127, Scf03106.g26128, Scf03349.g26198,
Scf03658.g26267, Scf04192.g26392, Scf04192.g26393, Scf04280.g26419, Scf04344.g26433, Scf04696.g26537

Regulon: Scf01029.g23353 targets
